Na+-translocating Fd:NADH oxidoreductase in Phascolarctobacterium faecium JCM 30894

Genome GCF_003945365.1 (Negativicutes); 6 of 6 orthologous groups present.

- RnfA, Na+-translocating ferredoxin:NAD+ oxidoreductase RNF, RnfA subunit (COG4657; EC 7.2.1.2): PFJ30894_RS01255 (WP_021719111.1, 191 aa)
- RnfB, Na+-translocating ferredoxin:NAD+ oxidoreductase RNF, RnfB subunit (COG2878; EC 7.2.1.2): PFJ30894_RS01260 (WP_113077859.1, 301 aa)
- RnfC, Na+-translocating ferredoxin:NAD+ oxidoreductase  RNF, RnfC subunit (COG4656; EC 7.2.1.2): PFJ30894_RS01235 (WP_021719107.1, 453 aa)
- RnfD, Na+-translocating ferredoxin:NAD+ oxidoreductase  RNF, RnfD subunit (COG4658; EC 7.2.1.2): PFJ30894_RS01240 (WP_125668827.1, 344 aa)
- RnfE, Na+-translocating ferredoxin:NAD+ oxidoreductase  RNF, RnfE subunit (COG4660; EC 7.2.1.2): PFJ30894_RS01250 (WP_021719110.1, 200 aa)
- RnfG, Na+-translocating ferredoxin:NAD+ oxidoreductase RNF, RnfG subunit (COG4659; EC 7.2.1.2): PFJ30894_RS01245 (WP_125668828.1, 194 aa)
